EuGene.1300010252 targets
Ostreococcus sp, PlantRegMap

Method: promoter scan with the factor's binding motif, no further support

Genes with the motif in their promoter (185):
EuGene.0100010358, EuGene.0100010384, EuGene.0100010523, EuGene.0100010524, EuGene.0200010192, EuGene.0200010201, EuGene.0200010212, EuGene.0200010213, EuGene.0200010374, EuGene.0300010001, EuGene.0400010120, EuGene.0400010346, EuGene.0600010700, EuGene.0700010007, EuGene.0700010115, EuGene.0700010169, EuGene.0700010260, EuGene.0700010434, EuGene.0700010437, EuGene.0800010001, EuGene.0800010303, EuGene.0800010307, EuGene.0800010308, EuGene.0800010388, EuGene.0900010501,
EuGene.1000010062, EuGene.1000010122, EuGene.1000010123, EuGene.1000010224, EuGene.1000010237, EuGene.1000010244, EuGene.1000010245, EuGene.1000010254, EuGene.1000010256, EuGene.1100010291, EuGene.1100010325, EuGene.1200010092, EuGene.1200010144, EuGene.1200010145, EuGene.1200010252, EuGene.1500010001, EuGene.1500010152, EuGene.1600010096, EuGene.1700010187, EuGene.1700010215, EuGene.1700010226, EuGene.1700010232, EuGene.1700010237, EuGene.1700010238, EuGene.1700010266,
EuGene.1700010279, EuGene.1700010295, EuGene.1700010320, EuGene.1700010327, EuGene.1800010020, EuGene.1800010056, e_gw1.1.1001.1, e_gw1.1.1172.1, e_gw1.1.1290.1, e_gw1.1.1531.1, e_gw1.1.779.1, e_gw1.10.109.1, e_gw1.10.424.1, e_gw1.11.207.1, e_gw1.11.364.1, e_gw1.11.978.1, e_gw1.12.11.1, e_gw1.12.575.1, e_gw1.12.663.1, e_gw1.12.848.1, e_gw1.13.163.1, e_gw1.13.217.1, e_gw1.13.356.1, e_gw1.13.393.1, e_gw1.13.570.1,
e_gw1.14.726.1, e_gw1.15.194.1, e_gw1.16.474.1, e_gw1.16.600.1, e_gw1.17.282.1, e_gw1.17.423.1, e_gw1.17.551.1, e_gw1.18.98.1, e_gw1.2.694.1, e_gw1.2.86.1, e_gw1.20.455.1, e_gw1.3.149.1, e_gw1.3.445.1, e_gw1.3.487.1, e_gw1.3.541.1, e_gw1.4.688.1, e_gw1.4.996.1, e_gw1.5.654.1, e_gw1.5.790.1, e_gw1.6.1327.1, e_gw1.6.1506.1, e_gw1.6.50.1, e_gw1.6.562.1, e_gw1.7.1067.1, e_gw1.7.165.1,
e_gw1.7.52.1, e_gw1.7.648.1, e_gw1.7.93.1, e_gw1.8.706.1, e_gw1.8.838.1, e_gw1.9.1008.1, e_gw1.9.1329.1, e_gw1.9.398.1, e_gw1.9.82.1, fgenesh1_kg.chr_10_#_27_#_CBPU_CBPX_CBPY_122_1, fgenesh1_kg.chr_10_#_32_#_CBPU_CBPX_CBPY_923_1, fgenesh1_kg.chr_13_#_28_#_CBPU_CBPX_CBPY_879_1, fgenesh1_kg.chr_17_#_21_#_CBPU_CBPX_CBPY_611_1, fgenesh1_kg.chr_20_#_1_#_CBPU_CBPX_CBPY_1264_1, fgenesh1_pg.chr_10_#_155, fgenesh1_pg.chr_13_#_144, fgenesh1_pg.chr_15_#_83, fgenesh1_pg.chr_16_#_155, fgenesh1_pg.chr_17_#_148, fgenesh1_pg.chr_17_#_156, fgenesh1_pg.chr_17_#_178, fgenesh1_pg.chr_17_#_180, fgenesh1_pg.chr_1_#_254, fgenesh1_pg.chr_1_#_384, fgenesh1_pg.chr_3_#_7,
fgenesh1_pg.chr_4_#_184, fgenesh1_pg.chr_4_#_203, fgenesh1_pg.chr_7_#_3, fgenesh1_pm.chr_10_#_102, fgenesh1_pm.chr_10_#_51, fgenesh1_pm.chr_10_#_68, fgenesh1_pm.chr_11_#_205, fgenesh1_pm.chr_11_#_291, fgenesh1_pm.chr_12_#_202, fgenesh1_pm.chr_12_#_267, fgenesh1_pm.chr_13_#_9, fgenesh1_pm.chr_14_#_198, fgenesh1_pm.chr_16_#_13, fgenesh1_pm.chr_17_#_120, fgenesh1_pm.chr_17_#_188, fgenesh1_pm.chr_19_#_69, fgenesh1_pm.chr_19_#_72, fgenesh1_pm.chr_1_#_109, fgenesh1_pm.chr_1_#_28, fgenesh1_pm.chr_1_#_301, fgenesh1_pm.chr_20_#_1, fgenesh1_pm.chr_2_#_160, fgenesh1_pm.chr_2_#_255, fgenesh1_pm.chr_2_#_56, fgenesh1_pm.chr_3_#_18,
fgenesh1_pm.chr_4_#_237, fgenesh1_pm.chr_5_#_291, fgenesh1_pm.chr_5_#_385, fgenesh1_pm.chr_6_#_229, fgenesh1_pm.chr_6_#_539, fgenesh1_pm.chr_7_#_116, fgenesh1_pm.chr_7_#_197, fgenesh1_pm.chr_8_#_212, fgenesh1_pm.chr_8_#_275, fgenesh1_pm.chr_9_#_372, gw1.1.1508.1, gw1.10.214.1, gw1.10.51.1, gw1.11.536.1, gw1.11.588.1, gw1.12.353.1, gw1.13.423.1, gw1.13.585.1, gw1.14.754.1, gw1.16.576.1, gw1.18.14.1, gw1.19.181.1, gw1.19.33.1, gw1.19.67.1, gw1.2.1107.1,
gw1.5.1137.1, gw1.6.1689.1, gw1.7.1092.1, gw1.7.995.1, gw1.8.170.1, gw1.8.426.1, gw1.8.461.1, gw1.8.711.1, gw1.9.769.1, gw1.9.859.1
